D-alanine biosynthesis in Azospirillum thermophilum

Class: Amino-acid biosynthesis. Proteins placed by automatic annotation (unreviewed entries).

Sub-pathway: D-alanine from L-alanine
Step 1 of 1: alanine racemase (EC 5.1.1.1). Genes: alr (DEW08_13820, A0A2S2CS08)
  L-alanine = D-alanine [RHEA:20249]
